Adenosylcobalamin biosynthesis in Rugosibacter aromaticivorans

Class: Cofactor biosynthesis. Proteins placed by automatic annotation (unreviewed entries).

Sub-pathway: cob(II)yrinate a,c-diamide from precorrin-2 (aerobic route)
Step 1 of 10: precorrin-2 C(20)-methyltransferase (EC 2.1.1.130). Genes: PG1C_08075 (A0A0C5J9I5)
  precorrin-2 + S-adenosyl-L-methionine = precorrin-3A + S-adenosyl-L-homocysteine + H(+) [RHEA:16841]

Sub-pathway: cob(II)yrinate a,c-diamide from sirohydrochlorin (anaerobic route)
Step 6 of 10: cobalt-precorrin-5B (C(1))-methyltransferase (EC 2.1.1.195). Genes: cbiD (PG1C_08065, A0A0C5JCJ2)
  Co-precorrin-5B + S-adenosyl-L-methionine = Co-precorrin-6A + S-adenosyl-L-homocysteine [RHEA:26285]
Step 10 of 10: cobyrinate a,c-diamide synthase (glutamine-hydrolyzing) (EC 6.3.5.11). Genes: cbiA (PG1C_08105, A0A0C5J9J0)
  cob(II)yrinate + 2 L-glutamine + 2 ATP + 2 H2O = cob(II)yrinate a,c diamide + 2 L-glutamate + 2 ADP + 2 phosphate + 2 H(+) [RHEA:26289]

Sub-pathway: adenosylcobalamin from cob(II)yrinate a,c-diamide
Step 2 of 7: corrinoid adenosyltransferase (EC 2.5.1.17). Genes: PG1C_08100 (A0A0C5J046)
  2 cob(II)alamin + reduced [electron-transfer flavoprotein] + 2 ATP = 2 adenosylcob(III)alamin + 2 triphosphate + oxidized [electron-transfer flavoprotein] + 3 H(+) [RHEA:28671]
  2 cob(II)yrinate a,c diamide + reduced [electron-transfer flavoprotein] + 2 ATP = 2 adenosylcob(III)yrinate a,c-diamide + 2 triphosphate + oxidized [electron-transfer flavoprotein] + 3 H(+) [RHEA:11528]
Step 5 of 7: adenosylcobinamide-phosphate guanylyltransferase (EC 2.7.7.62); adenosylcobinamide kinase (EC 2.7.1.156). Genes: PG1C_08180 (A0A0C5J057)
  adenosylcob(III)inamide phosphate + GTP + H(+) = adenosylcob(III)inamide-GDP + diphosphate [RHEA:22712]
  adenosylcob(III)inamide + GTP = adenosylcob(III)inamide phosphate + GDP + H(+) [RHEA:15765]
  adenosylcob(III)inamide + ATP = adenosylcob(III)inamide phosphate + ADP + H(+) [RHEA:15769]
Step 7 of 7: adenosylcobinamide-GDP ribazoletransferase (EC 2.7.8.26). Genes: cobS (PG1C_08215, A0A0C5JCJ6)
  alpha-ribazole + adenosylcob(III)inamide-GDP = adenosylcob(III)alamin + GMP + H(+) [RHEA:16049]
  alpha-ribazole 5'-phosphate + adenosylcob(III)inamide-GDP = adenosylcob(III)alamin 5'-phosphate + GMP + H(+) [RHEA:23560]

Not placed at a step:
Member: threonine-phosphate decarboxylase (EC 4.1.1.81). Genes: PG1C_08165 (A0A0C5J8Y5)
  O-phospho-L-threonine + H(+) = (R)-1-aminopropan-2-yl phosphate + CO2 [RHEA:11492]
Other members. Genes: PG1C_08070 (A0A0C5J041), cobD (PG1C_10615, A0A0C5J0Z6), cobD (PG1C_08170, A0A0C5J3C5), PG1C_08050 (A0A0C5JCF6), PG1C_08060 (A0A0C5JCL5), cobQ (PG1C_08175, A0A0C5JM28)
